MapMan bin: Protein homeostasis > protein quality control > ER Quality Control (ERQC) machinery > calnexin/calreticulin chaperone system > CNX-CRT cycle > lectin chaperone (CNX)
Species: Aegilops tauschii
Database: MapMan bin assignment (PLAZA 5.0)
Identifier: 19.1.1.1.1.1
Parent bin: Protein homeostasis > protein quality control > ER Quality Control (ERQC) machinery > calnexin/calreticulin chaperone system > CNX-CRT cycle

Genes assigned to this bin (1):
- AET6Gv20266400
